Pyrimidine biosynthesis in Candidatus Sumerlaea chitinivorans

Genome GCA_003290465.1 (Other_Bacteria); 9 of 10 orthologous groups present.

- PyrB, Asparta (COG0540; Hte carbamoyltransferase, catalytic subunit): BRCON_0883 (AXA35660.1, 322 aa)
- AllB, Dihydroorotase (COG0044; EC 3.5.2.3): BRCON_1519 (AXA36296.1, 444 aa), BRCON_2191 (AXA36968.1, 464 aa)
- PyrD, Dihydroorotate dehydrogenase (COG0167; EC 1.3.5.2): BRCON_0449 (AXA35226.1, 330 aa), BRCON_2018 (AXA36795.1, 307 aa)
- PyrE, Orotate phosphoribosyltransferase (COG0461; EC 2.4.2.10): BRCON_1962 (AXA36739.1, 197 aa)
- PyrF, Orotidine-5'-phosphate decarboxylase (COG0284; EC 4.1.1.23): BRCON_2811 (AXA37553.1, 307 aa)
- Adk, Adenylate kinase (COG0563; EC 2.7.4.3): BRCON_1458 (AXA36235.1, 249 aa)
- PyrH, Uridylate kinase (COG0528; EC 2.7.4.22): BRCON_2512 (AXA37269.1, 243 aa)
- Ndk, Nucleoside diphosphate kinase (COG0105; EC 2.7.4.6): BRCON_2117 (AXA36894.1, 139 aa)
- PyrG, CTP synthase (UTP-ammonia lyase) (COG0504; EC 6.3.4.2): BRCON_2299 (AXA37076.1, 558 aa)
Not found in this genome: PyrC (COG0418)
